Fatty acid metabolism in Salmo trutta

Class: Lipid metabolism. Proteins placed by automatic annotation (unreviewed entries).

Member: palmitoyl-CoA hydrolase (EC 3.1.2.2). Genes: ACOT11 (A0A674CYK7)
  hexadecanoyl-CoA + H2O = hexadecanoate + CoA + H(+) [RHEA:16645]
  tetradecanoyl-CoA + H2O = tetradecanoate + CoA + H(+) [RHEA:40119]
  dodecanoyl-CoA + H2O = dodecanoate + CoA + H(+) [RHEA:30135]
  butanoyl-CoA + H2O = butanoate + CoA + H(+) [RHEA:40111]
Member. Genes: ACOT11 (A0A674CYE5), LOC115159765 (A0A674DN59)
  butanoyl-CoA + H2O = butanoate + CoA + H(+) [RHEA:40111]
Other members. Genes: peds1 (A0A673XEA9), ENSSTUG00000010756.1 (A0A673XK85), si:ch211-212o1.2 (A0A673YP57), ENSSTUG00000023863.1 (A0A674AD96)
